CTP biosynthesis via de novo pathway in Flavobacterium gillisiae

Class: Pyrimidine metabolism. Proteins placed by automatic annotation (unreviewed entries).

Sub-pathway: UDP from UMP (UMPK route)
Step 1 of 1: UMP kinase (EC 2.7.4.22). Genes: pyrH (SAMN05443667_10940, A0A1H4E7B7)
  UMP + ATP = UDP + ADP [RHEA:24400]

Sub-pathway: CTP from UDP
Step 2 of 2: CTP synthase (glutamine hydrolyzing) (EC 6.3.4.2). Genes: pyrG (SAMN05443667_101732, A0A1H3Y162)
  UTP + L-glutamine + ATP + H2O = CTP + L-glutamate + ADP + phosphate + 2 H(+) [RHEA:26426]
  L-glutamine + H2O = L-glutamate + NH4(+) [RHEA:15889]
  UTP + NH4(+) + ATP = CTP + ADP + phosphate + 2 H(+) [RHEA:16597]
